Sulfur metabolism - Archaeoglobus profundus
KEGG pathway apo00920
Organism: Archaeoglobus profundus (Prokaryotes > Archaea > Methanobacteriota > Archaeoglobus)
Derived from the reference map by orthology, which does not show that the pathway is active here.
Class: Metabolism > Energy metabolism

Dissimilatory sulfate reduction, sulfate => H2S (module M00596, complete in this genome)
1) Sulfate <=> Adenylyl sulfate. ATP + Sulfate <=> Diphosphate + Adenylyl sulfate (R00529, EC 2.7.7.4). Catalysed by sulfate adenylyltransferase: Arcpr_1264.
2) Adenylyl sulfate <=> Sulfite. AMP + Sulfite + FAD <=> Adenylyl sulfate + FADH2 (R08553, EC 1.8.99.2). Catalysed by adenylylsulfate reductase, subunit A: Arcpr_1261; adenylylsulfate reductase, subunit B: Arcpr_1262.
3) Sulfite <=> Protein-trisulfide. Protein-trisulfide + NAD+ + 3 H2O <=> Protein dithiol + Sulfite + NADH + H+ (R00861, EC 1.8.1.22). Catalysed by dissimilatory sulfite reductase alpha subunit: Arcpr_0139; dissimilatory sulfite reductase beta subunit: Arcpr_0140.
4) Protein-trisulfide <=> Hydrogen sulfide. Hydrogen sulfide + Protein dithiol + 2 p-Benzoquinone <=> Protein-trisulfide + 2 Hydroquinone (R13227, EC 1.8.5.10). Catalysed by [DsrC]-trisulfide reductase subunit M: Arcpr_1729; [DsrC]-trisulfide reductase subunit K: Arcpr_1730; [DsrC]-trisulfide reductase subunit J: Arcpr_1731; [DsrC]-trisulfide reductase subunit O: Arcpr_1727; [DsrC]-trisulfide reductase subunit P: Arcpr_1728.

Further reactions
* Trithionate + HO- + NAD+ + 2 H2O <=> 3 HSO3- + NADH + H+ (R00295, EC 1.8.1.22). Catalysed by dissimilatory sulfite reductase alpha subunit: Arcpr_0139; dissimilatory sulfite reductase beta subunit: Arcpr_0140.

Modules complete in this genome
* Dissimilatory sulfate reduction, sulfate => H2S (M00596)
